A KEGG organism pathway
Organism: Agrobacterium rubi (Prokaryotes > Bacteria > Alphaproteobacteria > Agrobacterium)
Genes are placed on KEGG's reference pathway by orthology. The organism may not use every step.

Reaction sequence 1:
(1) D-Glucose 1-phosphate => dTDP-glucose. dTTP + D-Glucose 1-phosphate <=> Diphosphate + dTDP-glucose (R02328, EC 2.7.7.24). Catalysed by glucose-1-phosphate thymidylyltransferase: rfbA (G6M88_15250).
(2) dTDP-glucose => dTDP-4-oxo-6-deoxy-D-glucose. dTDP-glucose <=> dTDP-4-oxo-6-deoxy-D-glucose + H2O (R06513, EC 4.2.1.46). Catalysed by dTDP-glucose 4,6-dehydratase: rfbB (G6M88_15260).
(3) dTDP-4-oxo-6-deoxy-D-glucose <=> dTDP-4-dehydro-beta-L-rhamnose (R06514, EC 5.1.3.13). Catalysed by dTDP-4-dehydrorhamnose 3,5-epimerase: rfbC (G6M88_15265).
(4) dTDP-4-dehydro-beta-L-rhamnose => dTDP-L-rhamnose. dTDP-L-rhamnose + NADP+ <=> dTDP-4-dehydro-beta-L-rhamnose + NADPH + H+ (R02777, EC 1.1.1.133). Catalysed by dTDP-4-dehydrorhamnose reductase: rfbD (G6M88_15255).

The pathway described above: Polyketide sugar unit biosynthesis - Agrobacterium rubi
KEGG pathway arui00523
Class: Metabolism > Metabolism of terpenoids and polyketides

Modules complete in this genome:
* dTDP-L-Rha biosynthesis, Glc-1P => dTDP-L-Rha (M00793)
